Glycogen biosynthesis in Fischerella muscicola CCMEE 5323

Class: Glycan biosynthesis. Proteins placed by automatic annotation (unreviewed entries).

Member: glucose-1-phosphate adenylyltransferase (EC 2.7.7.27). Genes: glgC (CEN44_11600, A0A2N6K3D6)
  alpha-D-glucose 1-phosphate + ATP + H(+) = ADP-alpha-D-glucose + diphosphate [RHEA:12120]
Member: starch synthase (EC 2.4.1.21). Genes: glgA (CEN44_28950, A0A2N6JUC6), glgA (CEN44_00275, A0A2N6K9L5)
  [(1->4)-alpha-D-glucosyl](n) + ADP-alpha-D-glucose = [(1->4)-alpha-D-glucosyl](n+1) + ADP + H(+) [RHEA:18189]
Other members. Genes: glgB (CEN44_14225, A0A2N6K250)
